Pathway: Starch and sucrose metabolism - Chloracidobacterium sp. MS 40/45
KEGG pathway chlo00500
Organism: Chloracidobacterium sp. MS 40/45 (Prokaryotes > Bacteria > Acidobacteriota > Chloracidobacterium)
Projected from a reference pathway through KEGG orthologs, so not all of it need apply to this organism.
Class: Metabolism > Carbohydrate metabolism

Glycogen biosynthesis, glucose-1P => glycogen/starch (module M00854, complete in this genome)
1) D-Glucose 1-phosphate => UDP-glucose. UTP + D-Glucose 1-phosphate <=> Diphosphate + UDP-glucose (R00289, EC 2.7.7.9). Catalysed by UTP--glucose-1-phosphate uridylyltransferase: galU (J8C02_04245).
2) UDP-glucose => Amylose. Reaction R00292. No gene is listed for this step.
3) From the substrate of step 1: D-Glucose 1-phosphate => ADP-glucose. ATP + D-Glucose 1-phosphate <=> Diphosphate + ADP-glucose (R00948, EC 2.7.7.27). Catalysed by glucose-1-phosphate adenylyltransferase: J8C02_06900.
4) ADP-glucose => Amylose. ADP-glucose + Amylose <=> ADP + Amylose (R02421, EC 2.4.1.21). Catalysed by starch synthase: J8C02_00130.
5) Amylose <=> Starch (R02110, EC 2.4.1.18). Catalysed by 1,4-alpha-glucan branching enzyme: J8C02_10975.

Further reactions
Starch => D-Glucose 1-phosphate. Starch + Orthophosphate <=> Amylose + D-Glucose 1-phosphate (R02111, EC 2.4.1.1). Catalysed by glycogen phosphorylase: J8C02_03810; 4-alpha-glucanotransferase: malQ (J8C02_12765).
D-Glucose 1-phosphate => CDP-glucose. CTP + D-Glucose 1-phosphate <=> Diphosphate + CDP-glucose (R00956, EC 2.7.7.33). Catalysed by glucose-1-phosphate cytidylyltransferase: rfbF (J8C02_12420).
D-Glucose => D-Glucose 6-phosphate. ATP + D-Glucose <=> ADP + D-Glucose 6-phosphate (R00299, EC 2.7.1.2). Catalysed by glucokinase: glk (J8C02_05985).
D-Glucose 6-phosphate <=> D-Fructose 6-phosphate (R00771, EC 5.3.1.9). Catalysed by transaldolase / glucose-6-phosphate isomerase: J8C02_06295.
Cellobiose => D-Glucose. Cellobiose + H2O <=> 2 D-Glucose (R00306, EC 3.2.1.21). Catalysed by beta-glucosidase: J8C02_01505.
Cellodextrin => Cellobiose + D-Glucose. Cellodextrin + (n-2) H2O <=> (n-2) D-Glucose + Cellobiose (R02887, EC 3.2.1.21). Catalysed by beta-glucosidase: J8C02_01505.
Starch => D-Glucose. Starch + H2O <=> D-Glucose + Starch (R01790, EC 3.2.1.3). Catalysed by glucoamylase: J8C02_11965.
Maltose => D-Glucose + Amylose. Amylose + n D-Glucose <=> n Maltose (R05196, EC 2.4.1.25). Catalysed by 4-alpha-glucanotransferase: malQ.
Dextrin => D-Glucose. Dextrin + H2O <=> D-Glucose + Dextrin (R01791, EC 3.2.1.3). Catalysed by glucoamylase: J8C02_11965.
beta-D-Glucoside => D-Glucose. beta-D-Glucoside + H2O <=> D-Glucose + ROH (R03527, EC 3.2.1.21). Catalysed by beta-glucosidase: J8C02_01505.

Modules complete in this genome
Glycogen biosynthesis, glucose-1P => glycogen/starch (M00854)
